Glycerol fermentation in Aspergillus oryzae RIB40

Class: Polyol metabolism. Proteins placed by automatic annotation (unreviewed entries).

Sub-pathway: glycerone phosphate from glycerol (oxidative route)
Step 2 of 2: glycerone kinase (EC 2.7.1.29); triokinase (EC 2.7.1.28). Genes: AO090120000396 (Q2U637)
  dihydroxyacetone + ATP = dihydroxyacetone phosphate + ADP + H(+) [RHEA:15773]
  D-glyceraldehyde + ATP = D-glyceraldehyde 3-phosphate + ADP + H(+) [RHEA:13941]
